Pathway: Ribosome - Corynebacterium belfantii
KEGG pathway cbel03010
Organism: Corynebacterium belfantii (Prokaryotes > Bacteria > Actinomycetota > Corynebacterium)
Genes are placed on KEGG's reference pathway by orthology. The organism may not use every step.
Class: Genetic Information Processing > Translation

Genes
- ABMV07_04425: 16S ribosomal RNA [K01977]
- ABMV07_06570: 16S ribosomal RNA [K01977]
- ABMV07_10825: 16S ribosomal RNA [K01977]
- ABMV07_12130: 16S ribosomal RNA [K01977]
- ABMV07_13125: 16S ribosomal RNA [K01977]
- ABMV07_04430: 23S ribosomal RNA [K01980]
- ABMV07_06575: 23S ribosomal RNA [K01980]
- ABMV07_10820: 23S ribosomal RNA [K01980]
- ABMV07_12125: 23S ribosomal RNA [K01980]
- ABMV07_13120: 23S ribosomal RNA [K01980]
- rrf (ABMV07_04435): (GenBank) 5S ribosomal RNA [K01985]
- rrf (ABMV07_06580): (GenBank) 5S ribosomal RNA [K01985]
- rrf (ABMV07_10815): (GenBank) 5S ribosomal RNA [K01985]
- rrf (ABMV07_12120): (GenBank) 5S ribosomal RNA [K01985]
- rrf (ABMV07_13115): (GenBank) 5S ribosomal RNA [K01985]
- rpsA (ABMV07_06425): (GenBank) 30S ribosomal protein S1 [K02945]
- rpsB (ABMV07_08555): (GenBank) 30S ribosomal protein S2 [K02967]
- rpsC (ABMV07_02375): (GenBank) 30S ribosomal protein S3 [K02982]
- rpsD (ABMV07_02755): (GenBank) 30S ribosomal protein S4 [K02986]
- rpsE (ABMV07_02635): (GenBank) 30S ribosomal protein S5 [K02988]
- rpsF (ABMV07_13205): (GenBank) 30S ribosomal protein S6 [K02990]
- rpsG (ABMV07_02320): (GenBank) 30S ribosomal protein S7 [K02992]
- rpsH (ABMV07_02620): (GenBank) 30S ribosomal protein S8 [K02994]
- rpsI (ABMV07_02820): (GenBank) 30S ribosomal protein S9 [K02996]
- rpsJ (ABMV07_02340): (GenBank) 30S ribosomal protein S10 [K02946]
- rpsK (ABMV07_02750): (GenBank) 30S ribosomal protein S11 [K02948]
- rpsL (ABMV07_02315): (GenBank) 30S ribosomal protein S12 [K02950]
- rpsM (ABMV07_02745): (GenBank) 30S ribosomal protein S13 [K02952]
- rpsN (ABMV07_04710): (GenBank) 30S ribosomal protein S14 [K02954]
- rpsO (ABMV07_08350): (GenBank) 30S ribosomal protein S15 [K02956]
- rpsP (ABMV07_08625): (GenBank) 30S ribosomal protein S16 [K02959]
- rpsQ (ABMV07_02390): (GenBank) 30S ribosomal protein S17 [K02961]
- rpsR (ABMV07_04705): (GenBank) 30S ribosomal protein S18 [K02963]
- rpsS (ABMV07_02365): (GenBank) 30S ribosomal protein S19 [K02965]
- rpsT (ABMV07_10110): (GenBank) 30S ribosomal protein S20 [K02968]
- rplA (ABMV07_02165): (GenBank) 50S ribosomal protein L1 [K02863]
- rplB (ABMV07_02360): (GenBank) 50S ribosomal protein L2 [K02886]
- rplC (ABMV07_02345): (GenBank) 50S ribosomal protein L3 [K02906]
- rplD (ABMV07_02350): (GenBank) 50S ribosomal protein L4 [K02926]
- rplE (ABMV07_02420): (GenBank) 50S ribosomal protein L5 [K02931]
- rplF (ABMV07_02625): (GenBank) 50S ribosomal protein L6 [K02933]
- rplI (ABMV07_13195): (GenBank) 50S ribosomal protein L9 [K02939]
- rplJ (ABMV07_02170): (GenBank) 50S ribosomal protein L10 [K02864]
- rplK (ABMV07_02160): (GenBank) 50S ribosomal protein L11 [K02867]
- rplL (ABMV07_02175): (GenBank) 50S ribosomal protein L7/L12 [K02935]
- rplM (ABMV07_02815): (GenBank) 50S ribosomal protein L13 [K02871]
- rplN (ABMV07_02410): (GenBank) 50S ribosomal protein L14 [K02874]
- rplO (ABMV07_02645): (GenBank) 50S ribosomal protein L15 [K02876]
- rplP (ABMV07_02380): (GenBank) 50S ribosomal protein L16 [K02878]
- rplQ (ABMV07_02765): (GenBank) 50S ribosomal protein L17 [K02879]
- rplR (ABMV07_02630): (GenBank) 50S ribosomal protein L18 [K02881]
- rplS (ABMV07_08600): (GenBank) 50S ribosomal protein L19 [K02884]
- rplT (ABMV07_06495): (GenBank) 50S ribosomal protein L20 [K02887]
- rplU (ABMV07_10185): (GenBank) 50S ribosomal protein L21 [K02888]
- rplV (ABMV07_02370): (GenBank) 50S ribosomal protein L22 [K02890]
- rplW (ABMV07_02355): (GenBank) 50S ribosomal protein L23 [K02892]
- rplX (ABMV07_02415): (GenBank) 50S ribosomal protein L24 [K02895]
- ABMV07_04965: 50S ribosomal protein L25/general stress protein Ctc [K02897]
- rpmA (ABMV07_10180): (GenBank) 50S ribosomal protein L27 [K02899]
- rpmB (ABMV07_04720): (GenBank) 50S ribosomal protein L28 [K02902]
- rpmC (ABMV07_02385): (GenBank) 50S ribosomal protein L29 [K02904]
- rpmD (ABMV07_02640): (GenBank) 50S ribosomal protein L30 [K02907]
- ABMV07_04725: type B 50S ribosomal protein L31 [K02909]
- rpmF (ABMV07_04730): (GenBank) 50S ribosomal protein L32 [K02911]
- rpmG (ABMV07_04715): (GenBank) 50S ribosomal protein L33 [K02913]
- rpmH (ABMV07_13905): (GenBank) 50S ribosomal protein L34 [K02914]
- rpmI (ABMV07_06490): (GenBank) 50S ribosomal protein L35 [K02916]
- ykgO (ABMV07_10750): (GenBank) type B 50S ribosomal protein L36 [K02919]
